Pathway: Porphyrin metabolism - Granulosicoccus antarcticus
KEGG pathway gai00860
Organism: Granulosicoccus antarcticus (Prokaryotes > Bacteria > other Gammaproteobacteria > Granulosicoccus)
Genes are placed on KEGG's reference pathway by orthology. The organism may not use every step.
Class: Metabolism > Metabolism of cofactors and vitamins

Porphyrins are a group of chemical compounds with the backbone ring structure consisting of four linked pyrrole units. Metal complexes of porphyrins, as well as those of corrinoids with the one-carbon shorter ring structure, play important biological roles. They include iron-containing heme, magnesium-containing chlorophyll, nickel-containing coenzyme F430 and cobalt-containing cobamide (such as vitamin B12 coenzyme) as shown in this map.

Heme biosynthesis, plants and bacteria, glutamate => heme (module M00121, complete in this genome):
1. L-Glutamate => L-Glutamyl-tRNA(Glu). tRNA(Glu) + L-Glutamate + ATP <=> L-Glutamyl-tRNA(Glu) + Diphosphate + AMP (R05578, EC 6.1.1.17). Catalysed by glutamyl-tRNA synthetase: gltX (IMCC3135_29000).
2. L-Glutamyl-tRNA(Glu) => (S)-4-Amino-5-oxopentanoate. L-Glutamyl-tRNA(Glu) + NADPH + H+ <=> (S)-4-Amino-5-oxopentanoate + tRNA(Glu) + NADP+ (R04109, EC 1.2.1.70). Catalysed by glutamyl-tRNA reductase: hemA (IMCC3135_10675).
3. (S)-4-Amino-5-oxopentanoate => 5-Aminolevulinate. 5-Aminolevulinate <=> (S)-4-Amino-5-oxopentanoate (R02272, EC 5.4.3.8). Catalysed by glutamate-1-semialdehyde 2,1-aminomutase: hemL (IMCC3135_10315).
4. 5-Aminolevulinate => Porphobilinogen. 2 5-Aminolevulinate <=> Porphobilinogen + 2 H2O (R00036, EC 4.2.1.24). Catalysed by porphobilinogen synthase: hemB (IMCC3135_06625).
5. Porphobilinogen => Hydroxymethylbilane. 4 Porphobilinogen + H2O <=> Hydroxymethylbilane + 4 Ammonia (R00084, EC 2.5.1.61). Catalysed by hydroxymethylbilane synthase: hemC (IMCC3135_12325).
6. Hydroxymethylbilane => Uroporphyrinogen III. Hydroxymethylbilane <=> Uroporphyrinogen III + H2O (R03165, EC 4.2.1.75). Catalysed by uroporphyrinogen-III synthase: hemD (IMCC3135_00045).
7. Uroporphyrinogen III => Coproporphyrinogen III. Uroporphyrinogen III <=> Coproporphyrinogen III + 4 CO2 (R03197, EC 4.1.1.37). Catalysed by uroporphyrinogen decarboxylase: hemE (IMCC3135_05135).
8. Coproporphyrinogen III => Protoporphyrinogen IX. Coproporphyrinogen III + Oxygen <=> Protoporphyrinogen IX + 2 CO2 + 2 H2O (R03220, EC 1.3.3.3). Catalysed by coproporphyrinogen III oxidase: hemF (IMCC3135_06725). Alternatively: Coproporphyrinogen III + 2 S-Adenosyl-L-methionine <=> Protoporphyrinogen IX + 2 CO2 + 2 L-Methionine + 2 5'-Deoxyadenosine (R06895, EC 1.3.98.3). Catalysed by oxygen-independent coproporphyrinogen III oxidase: hemN_2 (IMCC3135_12695).
9. Protoporphyrinogen IX => Protoporphyrin. Protoporphyrinogen IX + 3 Acceptor <=> Protoporphyrin + 3 Reduced acceptor (R12605, EC 1.3.99.-). Catalysed by protoporphyrinogen IX oxidase: IMCC3135_01565.
10. Protoporphyrin => Heme. Protoporphyrin + Fe2+ <=> Heme + 2 H+ (R00310, EC 4.98.1.1). Catalysed by protoporphyrin/coproporphyrin ferrochelatase: hemH (IMCC3135_01445).

Siroheme biosynthesis, glutamyl-tRNA => siroheme (module M00846, complete in this genome):
1. L-Glutamyl-tRNA(Glu) => (S)-4-Amino-5-oxopentanoate. Reaction R04109 (hemA), as in step 2 of module M00121.
2. (S)-4-Amino-5-oxopentanoate => 5-Aminolevulinate. Reaction R02272 (hemL), as in step 3 of module M00121.
3. 5-Aminolevulinate => Porphobilinogen. Reaction R00036 (hemB), as in step 4 of module M00121.
4. Porphobilinogen => Hydroxymethylbilane. Reaction R00084 (hemC), as in step 5 of module M00121.
5. Hydroxymethylbilane => Uroporphyrinogen III. Reaction R03165 (hemD), as in step 6 of module M00121.
6. Uroporphyrinogen III => Precorrin 2. 2 S-Adenosyl-L-methionine + Uroporphyrinogen III <=> 2 S-Adenosyl-L-homocysteine + Precorrin 2 (R03194, EC 2.1.1.107). Catalysed by uroporphyrin-III C-methyltransferase / precorrin-2 dehydrogenase / sirohydrochlorin ferrochelatase: cysG (IMCC3135_07070).
7. Precorrin 2 => Sirohydrochlorin. Precorrin 2 + NAD+ <=> Sirohydrochlorin + NADH + H+ (R03947, EC 1.3.1.76). Catalysed by uroporphyrin-III C-methyltransferase / precorrin-2 dehydrogenase / sirohydrochlorin ferrochelatase: cysG.
8. Sirohydrochlorin => Siroheme. Siroheme + 2 H+ <=> Fe2+ + Sirohydrochlorin (R02864, EC 4.99.1.4). Catalysed by uroporphyrin-III C-methyltransferase / precorrin-2 dehydrogenase / sirohydrochlorin ferrochelatase: cysG; sirohydrochlorin ferrochelatase: sirB (IMCC3135_06970).

Cobalamin biosynthesis, aerobic, uroporphyrinogen III => precorrin 2 => cobyrinate a,c-diamide (module M00925, partly present):
1. Uroporphyrinogen III => Precorrin 2. Reaction R03194 (cysG), as in step 6 of module M00846.
2. Precorrin 2 => Precorrin 3A. S-Adenosyl-L-methionine + Precorrin 2 <=> S-Adenosyl-L-homocysteine + Precorrin 3A + H+ (R03948, EC 2.1.1.130). Catalysed by precorrin-2/cobalt-factor-2 C20-methyltransferase: cobI (IMCC3135_08940).
3. Precorrin 3A => Precorrin 3B. Reaction R05217. No gene is listed for this step.
4. Precorrin 3B => Precorrin 4. S-Adenosyl-L-methionine + Precorrin 3B <=> S-Adenosyl-L-homocysteine + Precorrin 4 (R05180, EC 2.1.1.131). Catalysed by precorrin-3B C17-methyltransferase / cobalt-factor III methyltransferase: cobJ (IMCC3135_08945).
5. Precorrin 4 => Precorrin 5. S-Adenosyl-L-methionine + Precorrin 4 <=> S-Adenosyl-L-homocysteine + Precorrin 5 (R05181, EC 2.1.1.133). Catalysed by precorrin-4/cobalt-precorrin-4 C11-methyltransferase: cobM (IMCC3135_08965).
6. Precorrin 5 => Precorrin 6X. Precorrin 6X + Acetate + S-Adenosyl-L-homocysteine <=> Precorrin 5 + S-Adenosyl-L-methionine + H2O (R05219, EC 2.1.1.152). Catalysed by precorrin-6A synthase: IMCC3135_08975.
7. Precorrin 6X => Precorrin 6Y. Precorrin 6Y + NADP+ <=> Precorrin 6X + NADPH + H+ (R05150, EC 1.3.1.54). Catalysed by precorrin-6A/cobalt-precorrin-6A reductase: cobK (IMCC3135_08950).
8. Precorrin 6Y => Precorrin 8X. 2 S-Adenosyl-L-methionine + Precorrin 6Y <=> 2 S-Adenosyl-L-homocysteine + Precorrin 8X + CO2 (R05149, EC 2.1.1.132). Catalysed by precorrin-6B C5,15-methyltransferase / cobalt-precorrin-6B C5,C15-methyltransferase: cobL (IMCC3135_08955).
9. Precorrin 8X <=> Hydrogenobyrinate (R05177, EC 5.4.99.61). Catalysed by precorrin-8X/cobalt-precorrin-8 methylmutase: cobH (IMCC3135_08935).
10. Hydrogenobyrinate => Hydrogenobyrinate a,c diamide. Hydrogenobyrinate + 2 L-Glutamine + 2 ATP + 2 H2O <=> Hydrogenobyrinate a,c diamide + 2 Orthophosphate + 2 L-Glutamate + 2 ADP (R05224, EC 6.3.5.9). Catalysed by cobyrinic acid a,c-diamide synthase: cobB_2 (IMCC3135_08970).
11. Hydrogenobyrinate a,c diamide => Cob(II)yrinate a,c diamide. Hydrogenobyrinate a,c diamide + Cobalt ion + ATP + H2O <=> Cob(II)yrinate a,c diamide + Orthophosphate + ADP + H+ (R05227, EC 6.6.1.2). Catalysed by cobaltochelatase CobN: cobN (IMCC3135_08655); cobaltochelatase CobS: cobS_1 (IMCC3135_08080); cobaltochelatase CobT: cobT_1 (IMCC3135_08085), cobT_3 (IMCC3135_32695).

Cobalamin biosynthesis, anaerobic, uroporphyrinogen III => sirohydrochlorin => cobyrinate a,c-diamide (module M00924, partly present):
1. Uroporphyrinogen III => Precorrin 2. Reaction R03194 (cysG), as in step 6 of module M00846.
2. Precorrin 2 => Sirohydrochlorin. Reaction R03947 (cysG), as in step 7 of module M00846.
3. Sirohydrochlorin => Cobalt-sirohydrochlorin. Reaction R05807. No gene is listed for this step.
4. Cobalt-sirohydrochlorin => Cobalt-factor III. Cobalt-sirohydrochlorin + S-Adenosyl-L-methionine <=> Cobalt-factor III + S-Adenosyl-L-homocysteine (R05808, EC 2.1.1.151). Catalysed by precorrin-2/cobalt-factor-2 C20-methyltransferase: cobI.
5. Cobalt-factor III => Cobalt-precorrin 4. S-Adenosyl-L-methionine + Cobalt-factor III + Reduced acceptor <=> S-Adenosyl-L-homocysteine + Cobalt-precorrin 4 + Acceptor (R11580, EC 2.1.1.272). Catalysed by precorrin-3B C17-methyltransferase / cobalt-factor III methyltransferase: cobJ.
6. Cobalt-precorrin 4 => Cobalt-precorrin 5A. Cobalt-precorrin 4 + S-Adenosyl-L-methionine <=> Cobalt-precorrin 5A + S-Adenosyl-L-homocysteine (R05810, EC 2.1.1.271). Catalysed by precorrin-4/cobalt-precorrin-4 C11-methyltransferase: cobM.
7. Cobalt-precorrin 5A => Cobalt-precorrin 5B. Reaction R07772. No gene is listed for this step.
8. Cobalt-precorrin 5B => Cobalt-precorrin 6. Reaction R07773. No gene is listed for this step.
9. Cobalt-precorrin 6 => Cobalt-dihydro-precorrin 6. Cobalt-precorrin 6 + NADH + H+ <=> Cobalt-dihydro-precorrin 6 + NAD+ (R05812, EC 1.3.1.106). Catalysed by precorrin-6A/cobalt-precorrin-6A reductase: cobK.
10. Cobalt-dihydro-precorrin 6 => Cobalt-precorrin 7. Cobalt-dihydro-precorrin 6 + S-Adenosyl-L-methionine <=> Cobalt-precorrin 7 + S-Adenosyl-L-homocysteine + CO2 (R07774, EC 2.1.1.196). Catalysed by precorrin-6B C5,15-methyltransferase / cobalt-precorrin-6B C5,C15-methyltransferase: cobL.
11. Cobalt-precorrin 7 => Cobalt-precorrin 8. Cobalt-precorrin 7 + S-Adenosyl-L-methionine <=> Cobalt-precorrin 8 + S-Adenosyl-L-homocysteine (R07775, EC 2.1.1.289). Catalysed by precorrin-6B C5,15-methyltransferase / cobalt-precorrin-6B C5,C15-methyltransferase: cobL.
12. Cobalt-precorrin 8 <=> Cobyrinate (R05814, EC 5.4.99.60). Catalysed by precorrin-8X/cobalt-precorrin-8 methylmutase: cobH.
13. Cobyrinate => Cob(II)yrinate a,c diamide. Cobyrinate + 2 L-Glutamine + 2 ATP + 2 H2O <=> Cob(II)yrinate a,c diamide + 2 L-Glutamate + 2 ADP + 2 Orthophosphate (R05815, EC 6.3.5.11). Catalysed by cobyrinic acid a,c-diamide synthase: cobB_2.

Cobalamin biosynthesis, cobyrinate a,c-diamide => cobalamin (module M00122, partly present):
1. Cob(II)yrinate a,c diamide => Adenosyl cobyrinate a,c diamide. 2 ATP + 2 Cob(II)yrinate a,c diamide + [Reduced NADPH---hemoprotein reductase] <=> 2 Triphosphate + 2 Adenosyl cobyrinate a,c diamide + [Oxidized NADPH---hemoprotein reductase] (R12184, EC 2.5.1.17). Catalysed by cob(I)alamin adenosyltransferase: yvqK (IMCC3135_24805); cob(I)alamin adenosyltransferase: btuR (IMCC3135_08625).
2. Adenosyl cobyrinate a,c diamide => Adenosyl cobyrinate hexaamide. Adenosyl cobyrinate a,c diamide + 4 L-Glutamine + 4 ATP + 4 H2O <=> Adenosyl cobyrinate hexaamide + 4 L-Glutamate + 4 Orthophosphate + 4 ADP (R05225, EC 6.3.5.10). Catalysed by adenosylcobyric acid synthase: cobQ (IMCC3135_06025).
3. Adenosyl cobyrinate hexaamide => Adenosyl cobinamide. ATP + Adenosyl cobyrinate hexaamide + (R)-1-Aminopropan-2-ol <=> ADP + Orthophosphate + Adenosyl cobinamide (R07302, EC 6.3.1.10). Catalysed by adenosylcobinamide-phosphate synthase: cobD_2 (IMCC3135_08615).
4. Adenosyl cobinamide => Adenosyl cobinamide phosphate. Adenosyl cobinamide + ATP <=> Adenosyl cobinamide phosphate + ADP (R05221, EC 2.7.1.156). Catalysed by adenosylcobinamide kinase / adenosylcobinamide-phosphate guanylyltransferase: cobP (IMCC3135_06220). Alternatively: Adenosyl cobinamide + GTP <=> Adenosyl cobinamide phosphate + GDP (R06558, EC 2.7.1.156). Catalysed by adenosylcobinamide kinase / adenosylcobinamide-phosphate guanylyltransferase: cobP.
  Alternative to steps 3-4: Adenosyl cobyrinate hexaamide => Adenosyl cobinamide phosphate. Adenosyl cobyrinate hexaamide + D-1-Aminopropan-2-ol O-phosphate + ATP <=> Adenosyl cobinamide phosphate + ADP + Orthophosphate (R06529, EC 6.3.1.10). Catalysed by adenosylcobinamide-phosphate synthase: cobD_2.
5. Adenosyl cobinamide phosphate => Adenosine-GDP-cobinamide. Adenosyl cobinamide phosphate + GTP <=> Adenosine-GDP-cobinamide + Diphosphate (R05222, EC 2.7.7.62). Catalysed by adenosylcobinamide kinase / adenosylcobinamide-phosphate guanylyltransferase: cobP.
6. New starting compound: Dimethylbenzimidazole => N1-(5-Phospho-alpha-D-ribosyl)-5,6-dimethylbenzimidazole. Nicotinate D-ribonucleotide + Dimethylbenzimidazole <=> Nicotinate + N1-(5-Phospho-alpha-D-ribosyl)-5,6-dimethylbenzimidazole + H+ (R04148, EC 2.4.2.21). Catalysed by nicotinate-nucleotide--dimethylbenzimidazole phosphoribosyltransferase: cobT_2 (IMCC3135_25430).
7. N1-(5-Phospho-alpha-D-ribosyl)-5,6-dimethylbenzimidazole => alpha-Ribazole. Reaction R04594. No gene is listed for this step.
8. Adenosine-GDP-cobinamide + alpha-Ribazole => Cobamide coenzyme. Cobamide coenzyme + GMP <=> Adenosine-GDP-cobinamide + alpha-Ribazole (R05223, EC 2.7.8.26). Catalysed by adenosylcobinamide-GDP ribazoletransferase: cobS_2 (IMCC3135_25425).

Further reactions:
  Coproporphyrin III => Fe-coproporphyrin III. Fe-coproporphyrin III + 2 H+ <=> Coproporphyrin III + Fe2+ (R11329, EC 4.99.1.9). Catalysed by protoporphyrin/coproporphyrin ferrochelatase: hemH.
  Cob(I)yrinate a,c diamide => Adenosyl cobyrinate a,c diamide. Cob(I)yrinate a,c diamide + ATP <=> Adenosyl cobyrinate a,c diamide + Triphosphate (R05220, EC 2.5.1.17). Catalysed by cob(I)alamin adenosyltransferase: yvqK; cob(I)alamin adenosyltransferase: btuR.
  Uroporphyrinogen I => Coproporphyrinogen I. Uroporphyrinogen I <=> Coproporphyrinogen I + 4 CO2 (R04972, EC 4.1.1.37). Catalysed by uroporphyrinogen decarboxylase: hemE.
  Protoporphyrin => Magnesium protoporphyrin. ATP + Protoporphyrin + Magnesium cation + H2O <=> ADP + Orthophosphate + Magnesium protoporphyrin + 2 H+ (R03877, EC 6.6.1.1). Catalysed by magnesium chelatase subunit I: bchI (IMCC3135_08660).
  Fe2+ => Fe3+. Oxygen + 4 Fe2+ + 4 H+ <=> 4 Fe3+ + 2 H2O (R00078, EC 1.16.3.1). Catalysed by bacterioferritin: bfr (IMCC3135_25730).
  Heme => Heme O. Heme + H2O + trans,trans-Farnesyl diphosphate <=> Heme O + Diphosphate (R07411, EC 2.5.1.141). Catalysed by heme o synthase: ctaB (IMCC3135_05215).
  Heme O => Heme A. Heme O + H2O + 2 Acceptor <=> Heme A + 2 Reduced acceptor (R07412, EC 1.17.99.9). Catalysed by heme a synthase: ctaA (IMCC3135_25210).
  Heme => Biliverdin-IX-delta + Fe2+. Heme + 3 Reduced acceptor + 3 Oxygen <=> Biliverdin-IX-delta + CO + Fe2+ + 3 Acceptor + 3 H2O (R11816, EC 1.14.99.58). Catalysed by heme oxygenase (biliverdin-IX-beta and delta-forming): IMCC3135_11630.
  Heme => Biliverdin-IX-beta + Fe2+. Heme + 3 Reduced acceptor + 3 Oxygen <=> Biliverdin-IX-beta + CO + Fe2+ + 3 Acceptor + 3 H2O (R11817, EC 1.14.99.58). Catalysed by heme oxygenase (biliverdin-IX-beta and delta-forming): IMCC3135_11630.
  Cob(I)alamin => Cobamide coenzyme. ATP + Cob(I)alamin <=> Triphosphate + Cobamide coenzyme (R01492, EC 2.5.1.17). Catalysed by cob(I)alamin adenosyltransferase: yvqK; cob(I)alamin adenosyltransferase: btuR.
  L-Threonine => L-Threonine O-3-phosphate. L-Threonine + ATP <=> L-Threonine O-3-phosphate + ADP (R06531, EC 2.7.1.177). Catalysed by L-threonine kinase: pduX (IMCC3135_05635).
  Cobinamide => Adenosyl cobinamide. ATP + Cobinamide <=> Triphosphate + Adenosyl cobinamide (R07268, EC 2.5.1.17). Catalysed by cob(I)alamin adenosyltransferase: yvqK; cob(I)alamin adenosyltransferase: btuR.

Modules complete in this genome:
  Heme biosynthesis, plants and bacteria, glutamate => heme (M00121)
  Siroheme biosynthesis, glutamyl-tRNA => siroheme (M00846)
